Organism: Triticum aestivum
Source: MapMan bin assignment (PLAZA 5.0)

Genes assigned to this bin (1):
- LOC123123548 (mitochondrial import inner membrane translocase subunit TIM10)

MapMan bin: Protein translocation > mitochondrion > inner mitochondrion membrane TIM22 insertion system > component Tim10
Identifier: 23.2.4.4
Parent bin: Protein translocation > mitochondrion > inner mitochondrion membrane TIM22 insertion system
